MapMan bin: Nucleotide metabolism > purines > phosphotransfers
Species: Brassica oleracea
Database: MapMan bin assignment (PLAZA 5.0)
Identifier: 6.1.4
Parent bin: Nucleotide metabolism > purines
Child terms with annotated genes: Nucleotide metabolism > purines > phosphotransfers > adenylate kinase (10); Nucleotide metabolism > purines > phosphotransfers > guanylate kinase (4)

Nucleotide metabolism > purines > phosphotransfers > adenylate kinase (10):
BolC3t16206H, BolC3t18572H, BolC8t48045H, BolC3t14810H, BolC3t15676H, BolC7t44394H, BolC9t53379H, BolC9t53842H, BolC4t22449H, BolC4t28077H

Nucleotide metabolism > purines > phosphotransfers > guanylate kinase (4):
- BolC6t37610H
- BolC8t50910H
- BolC4t25038H
- BolC5t34759H
